Organism: Mucilaginibacter paludis DSM 18603. Proteins placed by automatic annotation (unreviewed entries).

Member. Genes: Mucpa_5242 (H1Y5G5)
  C-terminal L-cysteinyl-[HypE protein] + carbamoyl phosphate + ATP + H2O = C-terminal S-carboxamide-L-cysteinyl-[HypE protein] + AMP + phosphate + diphosphate + H(+) [RHEA:55636]

Pathway: [NiFe] hydrogenase maturation (protein modification) in Mucilaginibacter paludis DSM 18603.
